Pentose phosphate pathway in unclassified Clostridiales 2 (metagenomic species pangenome msp_1179)
Subsystem of Gut microbiome atlas model msp_1179, a genome-scale metabolic model of unclassified Clostridiales 2 (metagenomic species pangenome msp_1179). It holds 7 reactions.
The model file names no subsystems; reactions are grouped by the subsystem or pathway that their identifiers have in BiGG, VMH, KEGG or MetaCyc, so a group may be only a fragment of its pathway.

1. ATP:D-ribose 5-phosphotransferase, EC 2.7.1.15
   ATP + D-Ribose -> ADP + ribose-5-phosphate  (cytosol)

2. ATP:D-ribose-5-phosphate pyrophosphotransferase, EC 2.7.6.1
   ATP + ribose-5-phosphate -> AMP + PRPP  (cytosol)

3. D-Ribose-5-phosphate ketol-isomerase, EC 5.3.1.6
   ribose-5-phosphate <-> D-Ribulose5-phosphate  (cytosol)

4. D-Ribulose-5-phosphate 3-epimerase, EC 5.1.3.1
   D-Ribulose5-phosphate <-> D-Xylulose5-phosphate  (cytosol)

5. D-Ribose 1,5-phosphomutase, EC 5.4.2.2, 5.4.2.7
   Ribose 1-phosphate <-> ribose-5-phosphate  (cytosol)

6. Sedoheptulose-7-phosphate:D-glyceraldehyde-3-phosphate, EC 2.2.1.1
   Glyceraldehyde3-phosphate + Sedoheptulose7-phosphate -> ribose-5-phosphate + D-Xylulose5-phosphate  (cytosol)

7. D-gluconate:NADP+ oxidoreductase, EC 1.1.1.215
   NADPH + H+ + 2-Dehydro-D-gluconate -> NADP + GLCN  (cytosol)